Phenylalanine, tyrosine and tryptophan biosynthesis - Nitrosomonas ureae
KEGG pathway nur00400
Organism: Nitrosomonas ureae (Prokaryotes > Bacteria > Betaproteobacteria > Nitrosomonas)
Genes are placed on KEGG's reference pathway by orthology. The organism may not use every step.
Class: Metabolism > Amino acid metabolism

[Shikimate pathway, phosphoenolpyruvate + erythrose-4P => chorismate (module M00022, complete in this genome)]
1. Phosphoenolpyruvate + D-Erythrose 4-phosphate => 2-Dehydro-3-deoxy-D-arabino-heptonate 7-phosphate. Phosphoenolpyruvate + D-Erythrose 4-phosphate + H2O <=> 2-Dehydro-3-deoxy-D-arabino-heptonate 7-phosphate + Orthophosphate (R01826, EC 2.5.1.54). Catalysed by 3-deoxy-7-phosphoheptulonate synthase: ATY38_10785; 3-deoxy-7-phosphoheptulonate synthase: ATY38_05950.
2. 2-Dehydro-3-deoxy-D-arabino-heptonate 7-phosphate => 3-Dehydroquinate. 2-Dehydro-3-deoxy-D-arabino-heptonate 7-phosphate <=> 3-Dehydroquinate + Orthophosphate (R03083, EC 4.2.3.4). Catalysed by shikimate kinase / 3-dehydroquinate synthase: ATY38_06235.
3. 3-Dehydroquinate <=> 3-Dehydroshikimate. 3-Dehydroquinate <=> 3-Dehydroshikimate + H2O (R03084, EC 4.2.1.10). Catalysed by 3-dehydroquinate dehydratase II: ATY38_04005.
4. 3-Dehydroshikimate <=> Shikimate. Shikimate + NADP+ <=> 3-Dehydroshikimate + NADPH + H+ (R02413, EC 1.1.1.25). Catalysed by shikimate dehydrogenase: aroE (ATY38_07530).
5. Shikimate => Shikimate 3-phosphate. ATP + Shikimate <=> ADP + Shikimate 3-phosphate (R02412, EC 2.7.1.71). Catalysed by shikimate kinase / 3-dehydroquinate synthase: ATY38_06235.
6. Shikimate 3-phosphate <=> 5-O-(1-Carboxyvinyl)-3-phosphoshikimate. Phosphoenolpyruvate + Shikimate 3-phosphate <=> Orthophosphate + 5-O-(1-Carboxyvinyl)-3-phosphoshikimate (R03460, EC 2.5.1.19). Catalysed by 3-phosphoshikimate 1-carboxyvinyltransferase: ATY38_05545.
7. 5-O-(1-Carboxyvinyl)-3-phosphoshikimate => Chorismate. 5-O-(1-Carboxyvinyl)-3-phosphoshikimate <=> Chorismate + Orthophosphate (R01714, EC 4.2.3.5). Catalysed by chorismate synthase: ATY38_01710.

[Tryptophan biosynthesis, chorismate => tryptophan (module M00023, complete in this genome)]
1. Chorismate => Anthranilate. Chorismate + Ammonia <=> Anthranilate + Pyruvate + H2O (R00985, EC 4.1.3.27). Catalysed by anthranilate synthase component I: ATY38_03140; anthranilate synthase component II: ATY38_03005. Alternatively: Chorismate + L-Glutamine <=> Anthranilate + Pyruvate + L-Glutamate (R00986, EC 4.1.3.27). Catalysed by anthranilate synthase component I: ATY38_03140; anthranilate synthase component II: ATY38_03005.
2. Anthranilate <=> N-(5-Phospho-D-ribosyl)anthranilate. N-(5-Phospho-D-ribosyl)anthranilate + Diphosphate <=> Anthranilate + 5-Phospho-alpha-D-ribose 1-diphosphate (R01073, EC 2.4.2.18). Catalysed by anthranilate phosphoribosyltransferase: ATY38_03010.
3. N-(5-Phospho-D-ribosyl)anthranilate <=> 1-(2-Carboxyphenylamino)-1-deoxy-D-ribulose 5-phosphate (R03509, EC 5.3.1.24). Catalysed by phosphoribosylanthranilate isomerase: ATY38_01565.
4. 1-(2-Carboxyphenylamino)-1-deoxy-D-ribulose 5-phosphate <=> Indoleglycerol phosphate. 1-(2-Carboxyphenylamino)-1-deoxy-D-ribulose 5-phosphate <=> Indoleglycerol phosphate + CO2 + H2O (R03508, EC 4.1.1.48). Catalysed by indole-3-glycerol phosphate synthase: trpC (ATY38_03015).
5. Indoleglycerol phosphate <=> L-Tryptophan. L-Serine + Indoleglycerol phosphate <=> L-Tryptophan + D-Glyceraldehyde 3-phosphate + H2O (R02722, EC 4.2.1.20). Catalysed by tryptophan synthase alpha chain: ATY38_01555; tryptophan synthase beta chain: ATY38_01560.

[Tyrosine biosynthesis, chorismate => HPP => tyrosine (module M00025, partly present)]
1. Chorismate <=> Prephenate (R01715, EC 5.4.99.5). Catalysed by chorismate mutase / prephenate dehydratase: ATY38_08475.
2. Prephenate <=> 3-(4-Hydroxyphenyl)pyruvate. Prephenate + NAD+ <=> 3-(4-Hydroxyphenyl)pyruvate + CO2 + NADH + H+ (R01728, EC 1.3.1.12). Catalysed by prephenate dehydrogenase: ATY38_08465.
3. 3-(4-Hydroxyphenyl)pyruvate <=> L-Tyrosine. L-Tyrosine + 2-Oxoglutarate <=> 3-(4-Hydroxyphenyl)pyruvate + L-Glutamate (R00734, EC 2.6.1.1, 2.6.1.9). Catalysed by aspartate aminotransferase: ATY38_12735; histidinol-phosphate aminotransferase: ATY38_07365, ATY38_08470.

[Further reactions]
* Prephenate => Phenylpyruvate. Prephenate <=> Phenylpyruvate + H2O + CO2 (R01373, EC 4.2.1.51). Catalysed by chorismate mutase / prephenate dehydratase: ATY38_08475.
* Phenylpyruvate <=> L-Phenylalanine. L-Phenylalanine + 2-Oxoglutarate <=> Phenylpyruvate + L-Glutamate (R00694, EC 2.6.1.1, 2.6.1.9). Catalysed by aspartate aminotransferase: ATY38_12735; histidinol-phosphate aminotransferase: ATY38_07365, ATY38_08470.
* L-Arogenate => L-Phenylalanine. L-Arogenate <=> L-Phenylalanine + H2O + CO2 (R00691, EC 4.2.1.51). Catalysed by chorismate mutase / prephenate dehydratase: ATY38_08475.
* Indoleglycerol phosphate <=> Indole. Indoleglycerol phosphate <=> Indole + D-Glyceraldehyde 3-phosphate (R02340, EC 4.2.1.20). Catalysed by tryptophan synthase alpha chain: ATY38_01555; tryptophan synthase beta chain: ATY38_01560.
* Indole => L-Tryptophan. L-Serine + Indole <=> L-Tryptophan + H2O (R00674, EC 4.2.1.20). Catalysed by tryptophan synthase alpha chain: ATY38_01555; tryptophan synthase beta chain: ATY38_01560.

[Modules complete in this genome]
* Shikimate pathway, phosphoenolpyruvate + erythrose-4P => chorismate (M00022)
* Tryptophan biosynthesis, chorismate => tryptophan (M00023)
